Organism: Rattus norvegicus (translated from human by orthology)
Evidence: text mining, prediction, high-throughput screens or automatic expansion of pathway diagrams; not curated as such by hand

Text-mined or predicted regulation:
1. Transcription factors without a cited paper, each regulates transcription of [this gene product]: A0A8I5ZMQ8, A6IHU9, Egr1, Esr1, Hnf4a, Tfap2c, Tp53 [PAZAR, DoRothEA confidence D]; Ep300 [ENCODE-distal]

Target: Tnni1
Identifier: A0A096MIZ5